Pyruvate fermentation to lactate in Paenibacillus oralis

Class: Fermentation. Proteins placed by automatic annotation (unreviewed entries).

Sub-pathway: (S)-lactate from pyruvate
Step 1 of 1: L-lactate dehydrogenase (EC 1.1.1.27). Genes: ldh (EHV15_00275, A0A3P3TZ61), ldh (EHV15_25300, A0A3P3U6G2)
  (S)-lactate + NAD(+) = pyruvate + NADH + H(+) [RHEA:23444]
